Organism: Salvia bowleyana
Source: MapMan bin assignment (PLAZA 5.0)

Genes assigned to this bin (1):
- SalBow6G5884

MapMan bin: Lipid metabolism > lipid degradation > fatty acid degradation > glyoxylate cycle > peroxisomal NAD-dependent malate dehydrogenase
Identifier: 5.7.3.6.5
Parent bin: Lipid metabolism > lipid degradation > fatty acid degradation > glyoxylate cycle
